Organism: Quercus lobata
Source: MapMan bin assignment (PLAZA 5.0)

Genes assigned to this bin (1):
- CHLM (magnesium-protoporphyrin IX methyltransferase)

MapMan bin: Coenzyme metabolism > chlorophyll metabolism > chlorophyll biosynthesis > Mg-protoporphyrin IX O-methyltransferase (CHLM)
Identifier: 7.13.1.2
Parent bin: Coenzyme metabolism > chlorophyll metabolism > chlorophyll biosynthesis
